EMBL GEMs Tetrasphaera japonica T1 X7: Cofactor and Prosthetic Group Biosynthesis
Organism: Tetrasphaera japonica T1 X7
117 reactions and 108 genes.
The model file names no subsystems; reactions are grouped by the subsystem or pathway that their identifiers have in BiGG, VMH, KEGG or MetaCyc, so a group may be only a fragment of its pathway.

reaction | equation | compartment | EC | gene rule | PMID
ADCS: 4-amino-4-deoxychorismate synthase | Chorismate + L-Glutamine -> 4-amino-4-deoxychorismate + L-Glutamate | cytosol | 2.6.1.85 | WP_048550394.1 and WP_048556503.1 | -
ADCL: 4-aminobenzoate synthase | 4-amino-4-deoxychorismate -> 4-Aminobenzoate + H+ + Pyruvate | cytosol | 4.1.3.38 | WP_048550402.1 or WP_053080063.1 | -
DXPS: 1-deoxy-D-xylulose 5-phosphate synthase | Glyceraldehyde 3-phosphate + H+ + Pyruvate -> CO2 + 1-deoxy-D-xylulose 5-phosphate | cytosol | 2.2.1.7 | WP_048553929.1 | -
DXPRIi: 1-deoxy-D-xylulose reductoisomerase | 1-deoxy-D-xylulose 5-phosphate + H+ + Nicotinamide adenine dinucleotide phosphate - reduced -> 2-C-methyl-D-erythritol 4-phosphate + Nicotinamide adenine dinucleotide phosphate | cytosol | 1.1.1.267 | WP_048551405.1 | -
MEPCT: 2-C-methyl-D-erythritol 4-phosphate cytidylyltransferase | 2-C-methyl-D-erythritol 4-phosphate + CTP + H+ -> 4-(cytidine 5'-diphospho)-2-C-methyl-D-erythritol + Diphosphate | cytosol | 2.7.7.60 | WP_083454497.1 | -
CDPMEK: 4-(cytidine 5'-diphospho)-2-C-methyl-D-erythritol kinase | 4-(cytidine 5'-diphospho)-2-C-methyl-D-erythritol + ATP -> 2-phospho-4-(cytidine 5'-diphospho)-2-C-methyl-D-erythritol + ADP + H+ | cytosol | 2.7.1.148 | WP_048556022.1 | -
MECDPS: 2-C-methyl-D-erythritol 2,4-cyclodiphosphate synthase | 2-phospho-4-(cytidine 5'-diphospho)-2-C-methyl-D-erythritol -> 2-C-methyl-D-erythritol 2,4-cyclodiphosphate + CMP | cytosol | 4.6.1.12 | WP_048556650.1 | -
MECDPDH2: 2C-methyl-D-erythritol 2,4 cyclodiphosphate dehydratase | 2-C-methyl-D-erythritol 2,4-cyclodiphosphate + Nicotinamide adenine dinucleotide - reduced -> 1-hydroxy-2-methyl-2-(E)-butenyl 4-diphosphate + H2O + Nicotinamide adenine dinucleotide | cytosol | - | WP_048551401.1 | -
DMPPS: 1-hydroxy-2-methyl-2-(E)-butenyl 4-diphosphate reductase (dmpp) | H+ + 1-hydroxy-2-methyl-2-(E)-butenyl 4-diphosphate + Nicotinamide adenine dinucleotide - reduced -> Dimethylallyl diphosphate + H2O + Nicotinamide adenine dinucleotide | cytosol | 1.17.1.2 | WP_048549861.1 or WP_048554976.1 | -
DMATT: Dimethylallyltranstransferase | Dimethylallyl diphosphate + Isopentenyl diphosphate -> Geranyl diphosphate + Diphosphate | cytosol | 2.5.1.1 | WP_048555642.1 or WP_053080136.1 | -
GRTT: Geranyltranstransferase | Geranyl diphosphate + Isopentenyl diphosphate -> Farnesyl diphosphate + Diphosphate | cytosol | 2.5.1.10 | WP_048553964.1 or WP_048555356.1 or WP_048555642.1 | -
OCTDPS: Octaprenyl pyrophosphate synthase | Farnesyl diphosphate + 5 Isopentenyl diphosphate -> All-trans-Octaprenyl diphosphate + 5 Diphosphate | cytosol | 2.5.1.90 | WP_048552376.1 | -
DHNAOT: 1,4-dihydroxy-2-naphthoate octaprenyltransferase | 1,4-Dihydroxy-2-naphthoate + All-trans-Octaprenyl diphosphate -> 2-Demethylmenaquinone 8 + CO2 + H+ + Diphosphate | cytosol | - | WP_048554006.1 | -
AMMQT8_2: S-adenosylmethione:2-demethylmenaquinone methyltransferase | 2-Demethylmenaquinone 8 + S-Adenosyl-L-methionine -> S-Adenosyl-L-homocysteine + H+ + Menaquinone 8 | cytosol | - | WP_048550830.1 or WP_048554162.1 or WP_083454296.1 | -
ASPO4: L-aspartate oxidase | L-Aspartate + Menaquinone 8 -> H+ + Iminoaspartate + Menaquinol 8 | cytosol | - | WP_048553280.1 | -
QULNS: Quinolinate synthase | Dihydroxyacetone phosphate + Iminoaspartate -> 2 H2O + Phosphate + Quinolinate | cytosol | 2.5.1.72 | WP_048553278.1 | -
NNDPR: Nicotinate-nucleotide diphosphorylase (carboxylating) | 2 H+ + 5-Phospho-alpha-D-ribose 1-diphosphate + Quinolinate -> CO2 + Nicotinate D-ribonucleotide + Diphosphate | cytosol | 2.4.2.19 | WP_048553281.1 | -
IPDDI: Isopentenyl-diphosphate D-isomerase | Isopentenyl diphosphate <-> Dimethylallyl diphosphate | cytosol | 5.3.3.2 | WP_048549728.1 | -
IPDPS: 1-hydroxy-2-methyl-2-(E)-butenyl 4-diphosphate reductase (ipdp) | H+ + 1-hydroxy-2-methyl-2-(E)-butenyl 4-diphosphate + Nicotinamide adenine dinucleotide - reduced -> H2O + Isopentenyl diphosphate + Nicotinamide adenine dinucleotide | cytosol | 1.17.1.2 | WP_048549861.1 or WP_048554976.1 | -
DHFS: Dihydrofolate synthase | ATP + Dihydropteroate + L-Glutamate -> ADP + 7,8-Dihydrofolate + H+ + Phosphate | cytosol | 6.3.2.17 | WP_048550135.1 | -
DHFR: Dihydrofolate reductase | 7,8-Dihydrofolate + H+ + Nicotinamide adenine dinucleotide phosphate - reduced <-> Nicotinamide adenine dinucleotide phosphate + 5,6,7,8-Tetrahydrofolate | cytosol | 1.5.1.3 | WP_048553203.1 or WP_048553276.1 | -
GLUTRS: Glutamyl-tRNA synthetase | ATP + L-Glutamate + TRNA (Glu) -> AMP + L-Glutamyl-tRNA(Glu) + Diphosphate | cytosol | 6.1.1.24 | WP_083454593.1 | -
GLUTRR: Glutamyl-tRNA reductase | L-Glutamyl-tRNA(Glu) + H+ + Nicotinamide adenine dinucleotide phosphate - reduced -> L-Glutamate 1-semialdehyde + Nicotinamide adenine dinucleotide phosphate + TRNA (Glu) | cytosol | 1.2.1.70 | WP_048554768.1 | -
G1SAT: Glutamate-1-semialdehyde aminotransferase | L-Glutamate 1-semialdehyde <-> 5-Amino-4-oxopentanoate | cytosol | 5.4.3.8 | WP_048554016.1 or WP_048555860.1 or WP_048556330.1 | -
PPBNGS: Porphobilinogen synthase | 2 5-Amino-4-oxopentanoate -> H+ + 2 H2O + Porphobilinogen | cytosol | 4.2.1.24 | WP_083454835.1 | -
HMBS: Hydroxymethylbilane synthase | H2O + 4 Porphobilinogen -> Hydroxymethylbilane + 4 Ammonium | cytosol | 4.3.1.8 | WP_048554770.1 | -
UPP3S: Uroporphyrinogen-III synthase | Hydroxymethylbilane -> H2O + Uroporphyrinogen III | cytosol | 4.2.1.75 | WP_048554772.1 | -
UPP3MT: Uroporphyrinogen methyltransferase | 2 S-Adenosyl-L-methionine + Uroporphyrinogen III -> 2 S-Adenosyl-L-homocysteine + Dihydrosirohydrochlorin + H+ | cytosol | 2.1.1.107 | WP_048555581.1 | -
SHCHD2: Sirohydrochlorin dehydrogenase (NAD) | Dihydrosirohydrochlorin + Nicotinamide adenine dinucleotide -> H+ + Nicotinamide adenine dinucleotide - reduced + Sirohydrochlorin | cytosol | 1.3.1.76 | WP_048555581.1 | -
SHCHF: Sirohydrochlorin ferrochelatase | Fe2+ + Sirohydrochlorin -> 3 H+ + Siroheme | cytosol | 4.99.1.4 | WP_048555581.1 | -
SHCHD3 | Dihydrosirohydrochlorin + Nicotinamide adenine dinucleotide -> H+ + Nicotinamide adenine dinucleotide - reduced + Sirohydrochlorin 2 | cytosol | - | WP_048555581.1 | -
UPPDC1: Uroporphyrinogen decarboxylase (uroporphyrinogen III) | 4 H+ + Uroporphyrinogen III -> 4 CO2 + Coproporphyrinogen III | cytosol | 4.1.1.37 | WP_048553911.1 | -
CPPPGO: Coproporphyrinogen oxidase (O2 required) | Coproporphyrinogen III + 2 H+ + O2 -> 2 CO2 + 2 H2O + Protoporphyrinogen IX | cytosol | 1.3.3.3 | - | -
OHPBAT: O-Phospho-4-hydroxy-L-threonine:2-oxoglutarate aminotransferase | L-Glutamate + 2-Oxo-3-hydroxy-4-phosphobutanoate <-> 2-Oxoglutarate + O-Phospho-4-hydroxy-L-threonine | cytosol | 2.6.1.52 | WP_083454525.1 | -
4HTHRS: 4-Hydroxy-L-threonine synthase | H2O + O-Phospho-4-hydroxy-L-threonine -> 4-Hydroxy-L-threonine + Phosphate | cytosol | 4.2.3.1 | WP_048553372.1 | -
AMMQLT8: S-adenosylmethione:2-demthylmenaquinole methyltransferase (menaquinone 8) | 2-Demethylmenaquinol 8 + S-Adenosyl-L-methionine -> S-Adenosyl-L-homocysteine + H+ + Menaquinol 8 | cytosol | 2.1.1.163 | WP_048549651.1 or WP_048554162.1 or WP_083454366.1 | -
ASP1DC: Aspartate 1-decarboxylase | L-Aspartate + H+ -> Beta-Alanine + CO2 | cytosol | 4.1.1.15 | WP_083454272.1 | -
PANTS: Pantothenate synthase | Beta-Alanine + ATP + (R)-Pantoate -> AMP + H+ + (R)-Pantothenate + Diphosphate | cytosol | 6.3.2.1 | WP_048552461.1 | -
PNTK: Pantothenate kinase | ATP + (R)-Pantothenate -> D-4'-Phosphopantothenate + ADP + H+ | cytosol | 2.7.1.33 | WP_048553956.1 | -
PPNCL2: Phosphopantothenate-cysteine ligase | D-4'-Phosphopantothenate + CTP + L-Cysteine -> N-((R)-4-Phosphopantothenoyl)-L-cysteine + CMP + H+ + Diphosphate | cytosol | 6.3.2.5 | WP_048551163.1 | -
PPCDC: Phosphopantothenoylcysteine decarboxylase | N-((R)-4-Phosphopantothenoyl)-L-cysteine + H+ -> CO2 + Pantetheine 4'-phosphate | cytosol | 4.1.1.36 | WP_048551163.1 | -
PTPATi: Pantetheine-phosphate adenylyltransferase | ATP + H+ + Pantetheine 4'-phosphate -> Dephospho-CoA + Diphosphate | cytosol | 2.7.7.3 | WP_083454531.1 | -
DPCOAK: Dephospho-CoA kinase | ATP + Dephospho-CoA -> ADP + Coenzyme A + H+ | cytosol | 2.7.1.24 | WP_048549931.1 | -
ASPO3: L-aspartate oxidase | L-Aspartate + Ubiquinone-8 -> H+ + Iminoaspartate + Ubiquinol-8 | cytosol | - | WP_048553280.1 | -
ASPO5: L-aspartate oxidase | L-Aspartate + Fumarate -> H+ + Iminoaspartate + Succinate | cytosol | 1.5.99 | WP_048553280.1 | -
ASPO6: L-aspartate oxidase | L-Aspartate + O2 -> H+ + Hydrogen peroxide + Iminoaspartate | cytosol | 1.4.3.16 | WP_048553280.1 | -
BTS3r: Biotin synthase | Dethiobiotin + 2 Sulfur <-> Biotin + Hydrogen sulfide | cytosol | 2.8.1.6 | - | -
CBIAT: Cobinamide adenyltransferase | ATP + Cobinamide + H+ <-> Adenosyl cobinamide + Inorganic triphosphate | cytosol | 2.5.1.17 | WP_048555605.1 | -
CBLAT: Cob(I)alamin adenosyltransferase | ATP + Cob(I)alamin + H+ <-> Adenosylcobalamin + Inorganic triphosphate | cytosol | 2.5.1.17 | WP_048555605.1 | -
CBIAT_DELETE: Cobinamide adenyltransferase | ATP + Cobinamide + H2O -> Adenosyl cobinamide + Phosphate + Diphosphate | cytosol | - | - | -
CBLAT_DELETE: Cob(I)alamin adenosyltransferase | ATP + Cob(I)alamin + H2O -> Adenosylcobalamin + Phosphate + Diphosphate | cytosol | 2.5.1.17 | - | -
DB4PS: 3,4-Dihydroxy-2-butanone-4-phosphate synthase | D-Ribulose 5-phosphate -> 3,4-dihydroxy-2-butanone 4-phosphate + Formate + H+ | cytosol | 4.1.99.12 | WP_048555407.1 | -
RBFSa: Riboflavin synthase | 4-(1-D-Ribitylamino)-5-aminouracil + 3,4-dihydroxy-2-butanone 4-phosphate -> 6,7-Dimethyl-8-(1-D-ribityl)lumazine + 2 H2O + Phosphate | cytosol | 2.5.1.78 | WP_048552279.1 and WP_048552285.1 | -
RBFSb: Riboflavin synthase | 2 6,7-Dimethyl-8-(1-D-ribityl)lumazine -> 4-(1-D-Ribitylamino)-5-aminouracil + Riboflavin | cytosol | 2.5.1.9 | WP_048552279.1 and WP_048552285.1 | -
RBFK: Riboflavin kinase | ATP + Riboflavin -> ADP + FMN + H+ | cytosol | 2.7.1.26 | WP_048556389.1 or WP_048556587.1 | -
FMNAT: FMN adenylyltransferase | ATP + FMN + H+ -> Flavin adenine dinucleotide oxidized + Diphosphate | cytosol | 2.7.7.2 | WP_048556587.1 | -
FMNRx: FMN reductase | FMN + H+ + Nicotinamide adenine dinucleotide - reduced -> Reduced FMN + Nicotinamide adenine dinucleotide | cytosol | 1.5.1.42 | WP_048550608.1 or WP_048552990.1 or WP_048553068.1 or WP_083454274.1 | -
FMNRx2: FMN reductase | FMN + H+ + Nicotinamide adenine dinucleotide phosphate - reduced -> Reduced FMN + Nicotinamide adenine dinucleotide phosphate | cytosol | 1.5.1.39 | WP_048552990.1 or WP_048553068.1 or WP_083454274.1 | -
E4PD: Erythrose 4-phosphate dehydrogenase | D-Erythrose 4-phosphate + H2O + Nicotinamide adenine dinucleotide <-> 4-Phospho-D-erythronate + 2 H+ + Nicotinamide adenine dinucleotide - reduced | cytosol | 1.2.1.72 | - | -
PERD: Erythronate 4-phosphate (4per) dehydrogenase | 4-Phospho-D-erythronate + Nicotinamide adenine dinucleotide <-> H+ + Nicotinamide adenine dinucleotide - reduced + 2-Oxo-3-hydroxy-4-phosphobutanoate | cytosol | 1.1.1.290 | - | -
FADRx: FAD reductase | Flavin adenine dinucleotide oxidized + H+ + Nicotinamide adenine dinucleotide - reduced -> Flavin adenine dinucleotide reduced + Nicotinamide adenine dinucleotide | cytosol | 1.5.1.45 | WP_048550848.1 | -
GTHOr: Glutathione oxidoreductase | Oxidized glutathione + H+ + Nicotinamide adenine dinucleotide phosphate - reduced <-> 2 Reduced glutathione + Nicotinamide adenine dinucleotide phosphate | cytosol | 1.8.1.7 | - | -
FALGTHLs: Formaldehyde glutathione ligase (spontaneous) | Formaldehyde + Reduced glutathione <-> Hydroxymethylglutathione | cytosol | 4.4.1.22 | none (spontaneous) | -
FALDH2: Formaldehyde dehydrogenase | Hydroxymethylglutathione + Nicotinamide adenine dinucleotide <-> S-Formylglutathione + H+ + Nicotinamide adenine dinucleotide - reduced | cytosol | 1.1.1, 1.1.1.284 | WP_048549644.1 | -
SFGTHi: S-Formylglutathione hydralase | S-Formylglutathione + H2O -> Formate + Reduced glutathione + H+ | cytosol | 3.1.2.12 | - | -
GTHRDHpp: Glutathione hydralase (periplasmic) | Reduced glutathione + H2O -> Cys-Gly + L-Glutamate | periplasm | 3.4.19, 3.4.19.13 | WP_048551075.1 | -
GTPCI: GTP cyclohydrolase I | GTP + H2O -> 2-Amino-4-hydroxy-6-(erythro-1,2,3-trihydroxypropyl)dihydropteridine triphosphate + Formate + H+ | cytosol | 3.5.4.16 | WP_048552448.1 or WP_083454394.1 | -
DNTPPA: Dihydroneopterin triphosphate pyrophosphatase | 2-Amino-4-hydroxy-6-(erythro-1,2,3-trihydroxypropyl)dihydropteridine triphosphate + H2O -> Dihydroneopterin monophosphate + H+ + Diphosphate | cytosol | 3.6.1.67 | WP_048550108.1 or WP_048551649.1 or WP_048554106.1 or WP_048556537.1 or WP_083454353.1 | -
DNMPPA: Dihydroneopterin monophosphate dephosphorylase | Dihydroneopterin monophosphate + H2O -> Dihydroneopterin + Phosphate | cytosol | 3.6.1.- | WP_048550108.1 or WP_048550519.1 or WP_048556537.1 | -
GTPCII2: GTP cyclohydrolase II (25drapp) | GTP + 3 H2O -> 2,5-Diamino-6-(ribosylamino)-4-(3H)-pyrimidinone 5'-phosphate + Formate + 2 H+ + Diphosphate | cytosol | 3.5.4.25 | WP_048555407.1 | -
DHPPDA2: Diaminohydroxyphosphoribosylaminopryrimidine deaminase (25drapp) | 2,5-Diamino-6-(ribosylamino)-4-(3H)-pyrimidinone 5'-phosphate + H+ + H2O -> 5-Amino-6-(5'-phosphoribosylamino)uracil + Ammonium | cytosol | 3.5.4.26 | WP_048549840.1 | -
APRAUR: 5-amino-6-(5-phosphoribosylamino)uracil reductase | 5-Amino-6-(5'-phosphoribosylamino)uracil + H+ + Nicotinamide adenine dinucleotide phosphate - reduced -> 5-Amino-6-(5'-phosphoribitylamino)uracil + Nicotinamide adenine dinucleotide phosphate | cytosol | 1.1.1.193 | WP_048549840.1 or WP_048553897.1 | -
PMDPHT: Pyrimidine phosphatase | 5-Amino-6-(5'-phosphoribitylamino)uracil + H2O -> 4-(1-D-Ribitylamino)-5-aminouracil + Phosphate | cytosol | 3.1.3.- | - | -
GTPDPK: GTP diphosphokinase | ATP + GTP -> AMP + Guanosine 3'-diphosphate 5'-triphosphate + H+ | cytosol | 2.7.6.5 | WP_048555321.1 | -
GDPTPDP: Guanosine 3'-diphosphate 5'-triphosphate 3'-diphosphatase | Guanosine 3'-diphosphate 5'-triphosphate + H2O -> GTP + Diphosphate | cytosol | 3.1.7.2 | WP_048552324.1 | -
GTPDPDP: Guanosine-5'-triphosphate,3'-diphosphate diphosphatase | Guanosine 3'-diphosphate 5'-triphosphate + H2O -> H+ + Phosphate + Guanosine 3',5'-bis(diphosphate) | cytosol | 3.6.1.40 | WP_048553940.1 | -
PPGPPDP: Guanosine-3',5'-bis(diphosphate) 3'-diphosphatase | H2O + Guanosine 3',5'-bis(diphosphate) -> GDP + Diphosphate | cytosol | 3.1.7.2 | WP_048552324.1 | -
ICHORS: Isochorismate synthase | Chorismate <-> Isochorismate | cytosol | 5.4.4.2 | WP_048553572.1 or WP_053080041.1 | -
ICHORT: Isochorismatase | H2O + Isochorismate -> 2,3-Dihydro-2,3-dihydroxybenzoate + Pyruvate | cytosol | 3.3.2.1 | WP_083454653.1 | -
DHBD: 2,3-dihydro-2,3-dihydroxybenzoate dehydrogenase | 2,3-Dihydro-2,3-dihydroxybenzoate + Nicotinamide adenine dinucleotide <-> 2,3-Dihydroxybenzoate + H+ + Nicotinamide adenine dinucleotide - reduced | cytosol | 1.3.1.28 | WP_048553416.1 | -
DHBS: 2,3-dihydroxybenzoate adenylate synthase | 2,3-Dihydroxybenzoate + ATP + H+ -> (2,3-Dihydroxybenzoyl)adenylate + Diphosphate | cytosol | 2.7.7.58 | WP_048553418.1 | -
ENTCS: Enterochelin synthase | 3 (2,3-Dihydroxybenzoyl)adenylate + 3 L-seryl-AMP -> 6 AMP + Enterochelin + 9 H+ | cytosol | - | WP_083454633.1 | -
LIPOCT: Lipoyl(octanoyl) transferase | H+ + Octanoyl-ACP (n-C8:0ACP) -> Acyl carrier protein + Octanoate (protein bound) | cytosol | - | WP_048555252.1 | -
LIPOS: Lipoate synthase | [4Fe-4S] iron-sulfur cluster + 2 S-Adenosyl-L-methionine + H+ + Nicotinamide adenine dinucleotide + Octanoate (protein bound) -> [2Fe-2S] iron-sulfur cluster + 2 5'-Deoxyadenosine + 2 Fe2+ + Lipoate (protein bound) + 2 L-Methionine + Nicotinamide adenine dinucleotide - reduced | cytosol | - | WP_048555251.1 | -
BTS5: Biotin synthase | [2Fe-2S] iron-sulfur cluster + S-Adenosyl-L-methionine + Dethiobiotin -> [2Fe-1S] desulfurated iron-sulfur cluster + Biotin + 5'-Deoxyadenosine + H+ + L-Methionine | cytosol | - | - | -
I2FE2SR: ISC [2Fe-2S] regeneration | [2Fe-1S] desulfurated iron-sulfur cluster + IscS with bound sulfur + IscU scaffold protein -> 4 H+ + IscS sulfur acceptor protein + IscU with bound [2Fe-2S] cluster | cytosol | - | WP_048551000.1 and WP_048551670.1 | -
ICYSDS: ISC Cysteine desulfuration | L-Cysteine + IscS sulfur acceptor protein -> L-Alanine + IscS with bound sulfur | cytosol | - | WP_048551000.1 | -
ALATA_L2: Alanine transaminase | L-Alanine + Pyridoxal 5'-phosphate -> Pyridoxamine 5'-phosphate + Pyruvate | cytosol | - | WP_048555930.1 | -
HYPOE: Hypothetical enyme | H2O + Pyridoxamine 5'-phosphate -> Phosphate + Pyridoxamine | cytosol | 3.1.3.74 | - | -
PYDAMK: Pyridoxamine kinase | ATP + Pyridoxamine -> ADP + H+ + Pyridoxamine 5'-phosphate | cytosol | 2.7.1.35 | WP_048552051.1 | -
PYAM5PO: Pyridoxamine 5'-phosphate oxidase | H2O + O2 + Pyridoxamine 5'-phosphate -> Hydrogen peroxide + Ammonium + Pyridoxal 5'-phosphate | cytosol | 1.4.3.5 | WP_048555199.1 | -
ALATA_D2: D-alanine transaminase | D-Alanine + Pyridoxal 5'-phosphate -> Pyridoxamine 5'-phosphate + Pyruvate | cytosol | - | WP_048555930.1 | -
PYDXPP: Pyridoxal 5-phosphate phosphatase | H2O + Pyridoxal 5'-phosphate -> Phosphate + Pyridoxal | cytosol | 3.1.3.74 | WP_048551920.1 or WP_048552051.1 or WP_048554472.1 | -
PYDXK: Pyridoxal kinase | ATP + Pyridoxal -> ADP + H+ + Pyridoxal 5'-phosphate | cytosol | 2.7.1.35 | WP_048552051.1 | -
I2FE2SS2: ISC [2Fe-2S] Synthesis II | Flavin adenine dinucleotide reduced + 2 Fe2+ + 2 IscS with bound sulfur + IscU with bound [2Fe-2S] cluster -> Flavin adenine dinucleotide oxidized + 6 H+ + 2 IscS sulfur acceptor protein + IscU with two bound [2Fe-2S] clusters | cytosol | - | WP_048551000.1 and WP_048551670.1 | -
I4FE4SR: ISC [4Fe-4S] Reduction | Flavin adenine dinucleotide reduced + 2 H+ + IscU with two bound [2Fe-2S] clusters -> Flavin adenine dinucleotide oxidized + IscU with bound [4Fe-4S] cluster | cytosol | - | WP_048551670.1 or (WP_048551000.1 and WP_048551670.1) | -
I4FE4ST: ISC [4Fe-4S] Transfer | 4 H+ + IscU with bound [4Fe-4S] cluster -> [4Fe-4S] iron-sulfur cluster + IscU scaffold protein | cytosol | - | (WP_048551000.1 and WP_048551670.1) or (WP_048551670.1 and WP_048552132.1) | -
I2FE2ST: ISC [2Fe-2S] Transfer | 4 H+ + IscU with bound [2Fe-2S] cluster -> [2Fe-2S] iron-sulfur cluster + IscU scaffold protein | cytosol | - | (WP_048551000.1 and WP_048551670.1) or (WP_048551670.1 and WP_048552132.1) | -
5DOAN: 5'-deoxyadenosine nuclosidase | 5'-Deoxyadenosine + H2O -> 5'-deoxyribose + Adenine | cytosol | - | WP_048549596.1 | -
FCLT: Ferrochelatase | Fe2+ + Protoporphyrin -> 2 H+ + Protoheme | cytosol | 4.99.1.1 | WP_048555397.1 | -
MOHMT: 3-methyl-2-oxobutanoate hydroxymethyltransferase | 3-Methyl-2-oxobutanoate + H2O + 5,10-Methylenetetrahydrofolate -> 2-Dehydropantoate + 5,6,7,8-Tetrahydrofolate | cytosol | 2.1.2.11 | WP_048552742.1 | -
DPR: 2-dehydropantoate 2-reductase | 2-Dehydropantoate + H+ + Nicotinamide adenine dinucleotide phosphate - reduced -> Nicotinamide adenine dinucleotide phosphate + (R)-Pantoate | cytosol | 1.1.1.169 | WP_048552382.1 or WP_048554566.1 | -
NADDP: NAD diphosphatase | H2O + Nicotinamide adenine dinucleotide -> AMP + 2 H+ + NMN | cytosol | 3.6.1.9 | WP_048553995.1 or WP_048555986.1 | -
NMNN: NMN nucleosidase | H2O + NMN -> H+ + Nicotinamide + Alpha-D-Ribose 5-phosphate | cytosol | 3.2.2.14 | - | -
NNAM: Nicotinamidase | H2O + Nicotinamide -> Nicotinate + Ammonium | cytosol | 3.5.1.19 | WP_048550182.1 or WP_048550917.1 | -
NADK: NAD kinase | ATP + Nicotinamide adenine dinucleotide -> ADP + H+ + Nicotinamide adenine dinucleotide phosphate | cytosol | 2.7.1.23 | WP_048555061.1 | -
NADN: NAD nucleosidase | H2O + Nicotinamide adenine dinucleotide -> ADPribose + H+ + Nicotinamide | cytosol | 3.5.1.- | - | -
RNMK: Ribosylnicotinamide kinase | ATP + N Ribosylnicotinamide C11H15N2O5 -> ADP + H+ + NMN | cytosol | 2.7.1.22 | WP_083454349.1 | -
SERASr: (L-seryl)adenylate synthase | ATP + H+ + L-Serine <-> Diphosphate + L-seryl-AMP | cytosol | - | WP_083454654.1 | -
SUCBZS: O-succinylbenzoate-CoA synthase | 2-Succinyl-6-hydroxy-2,4-cyclohexadiene-1-carboxylate -> H2O + O-Succinylbenzoate | cytosol | 4.2.1.113 | WP_083454669.1 or WP_083455078.1 | -
SUCBZL: O-succinylbenzoate-CoA ligase | ATP + Coenzyme A + O-Succinylbenzoate -> AMP + Diphosphate + O-Succinylbenzoyl-CoA | cytosol | 6.2.1.26 | WP_048550034.1 or WP_083455023.1 | -
NPHS: Naphthoate synthase | O-Succinylbenzoyl-CoA -> Coenzyme A + 1,4-Dihydroxy-2-naphthoate | cytosol | 4.1.3.36 | WP_048553650.1 | -
TMK: Thiamine kinase | ATP + Thiamin -> ADP + H+ + Thiamin monophosphate | cytosol | 2.7.1.89 | - | -
TMPK: Thiamine-phosphate kinase | ATP + Thiamin monophosphate -> ADP + Thiamine diphosphate | cytosol | 2.7.4.16 | WP_048555428.1 | -
PDX5POi: Pyridoxine 5'-phosphate oxidase | O2 + Pyridoxine 5'-phosphate -> Hydrogen peroxide + Pyridoxal 5'-phosphate | cytosol | 1.4.3.5 | WP_048555199.1 | -
PDXPP: Pyridoxine 5-phosphate phosphatase | H2O + Pyridoxine 5'-phosphate -> Phosphate + Pyridoxine | cytosol | 3.1.3.74 | WP_048552051.1 or WP_048554472.1 | -
PYDXNK: Pyridoxine kinase | ATP + Pyridoxine -> ADP + H+ + Pyridoxine 5'-phosphate | cytosol | 2.7.1.35 | WP_048552051.1 | -